MapMan bin: Carbohydrate metabolism > nucleotide sugar biosynthesis > UDP-D-glucuronic acid biosynthesis
Species: Chenopodium quinoa
Database: MapMan bin assignment (MapMan store resource 546)
Identifier: 3.13.3
Parent bin: Carbohydrate metabolism > nucleotide sugar biosynthesis
Child terms with annotated genes: Carbohydrate metabolism > nucleotide sugar biosynthesis > UDP-D-glucuronic acid biosynthesis > UDP-D-glucose 6-dehydrogenase (6); Carbohydrate metabolism > nucleotide sugar biosynthesis > UDP-D-glucuronic acid biosynthesis > myo-inositol oxidation pathway (MIOP) (8)

Carbohydrate metabolism > nucleotide sugar biosynthesis > UDP-D-glucuronic acid biosynthesis > UDP-D-glucose 6-dehydrogenase (6):
aur62007936-ra, aur62008502-ra, aur62018169-ra, aur62021590-ra, aur62024968-ra, aur62042429-ra

Carbohydrate metabolism > nucleotide sugar biosynthesis > UDP-D-glucuronic acid biosynthesis > myo-inositol oxidation pathway (MIOP) (8):
aur62007701-ra, aur62008872-ra, aur62013440-ra, aur62021354-ra, aur62022251-ra, aur62031837-ra, aur62031966-ra, aur62033267-ra
